EMBL GEMs Geobacter daltonii FRC 32: Cysteine Metabolism
Organism: Geobacter daltonii FRC 32
9 reactions and 17 genes.
The model file names no subsystems; reactions are grouped by the subsystem or pathway that their identifiers have in BiGG, VMH, KEGG or MetaCyc, so a group may be only a fragment of its pathway.

- Cys-Gly + H2O → L-Cysteine + Glycine in the cytosol. Alanyl aminopeptidase (cys-gly) (EC 3.4.13.18), encoded by WP_012647086.1 or WP_012647588.1 or WP_012648180.1.
- L-Cysteine → L-Alanine + Sulfur in the cytosol. Cysteine desulfurase, encoded by WP_012647588.1.
- ATP + GTP + H2O + Sulfate → Adenosine 5'-phosphosulfate + GDP + Phosphate + Diphosphate in the cytosol. Sulfate adenyltransferase (EC 2.7.7.4), encoded by WP_012648695.1 or (WP_012645896.1 and WP_012645897.1) or (WP_012646528.1 and WP_012648357.1).
- Adenosine 5'-phosphosulfate + ATP → ADP + H+ + 3'-Phosphoadenylyl sulfate in the cytosol. Adenylyl-sulfate kinase (EC 2.7.1.25), encoded by WP_012646527.1.
- 3'-Phosphoadenylyl sulfate + Reduced thioredoxin → 2 H+ + Adenosine 3',5'-bisphosphate + Sulfite + Oxidized thioredoxin in the cytosol. Phosphoadenylyl-sulfate reductase (thioredoxin) (EC 1.8.4.8), encoded by WP_012646350.1 or WP_012646392.1.
- H2O + Adenosine 3',5'-bisphosphate → AMP + Phosphate in the cytosol. 3',5'-bisphosphate nucleotidase (EC 3.1.3.7), encoded by WP_012648406.1.
- Acetyl-CoA + L-Serine ⇌ O-Acetyl-L-serine + Coenzyme A in the cytosol. Serine O-acetyltransferase (EC 2.3.1.30), encoded by WP_012647068.1.
- O-Acetyl-L-serine + Hydrogen sulfide → Acetate + L-Cysteine + H+ in the cytosol. Cysteine synthase (EC 2.5.1.65), encoded by WP_012646492.1 or WP_012647570.1 or WP_012647610.1.
- O-Acetyl-L-serine + Thiosulfate → Acetate + S-Sulfo-L-cysteine in the cytosol. O-acetyl-L-serine sulfhydrylase (EC 2.5.1.47), encoded by WP_012645595.1.